MapMan bin: Protein modification > phosphorylation > protein serine/threonine phosphatase superfamily > PPM/PP2C Mn/Mg-dependent phosphatase families > clade C phosphatase
Species: Erigeron canadensis
Database: MapMan bin assignment (PLAZA 5.0)
Identifier: 18.4.25.2.3
Parent bin: Protein modification > phosphorylation > protein serine/threonine phosphatase superfamily > PPM/PP2C Mn/Mg-dependent phosphatase families

Genes assigned to this bin (5):
- ECA233G1029
- ECA240G1086
- ECA240G0474
- ECA236G2379
- ECA248G0916
